Psychrobacter_glaciei_S33_bc28_testmultiplegenomes (TheMEMOLab/SalmonMicrobialGenomeAtlas_SMGA): Amino sugar and nucleotide sugar metabolism
Organism: Psychrobacter glaciei
6 reactions and 5 genes.
The model file names no subsystems; reactions are grouped by the subsystem or pathway that their identifiers have in BiGG, VMH, KEGG or MetaCyc, so a group may be only a fragment of its pathway.

- H2O + N,N'-diacetylchitobiose → 2 N-Acetyl-D-glucosamine in the cytosol. chitobiose N acetylglucosaminohydrolase (EC 3.2.1.52), encoded by Psychrobacter_glaciei_S33_bc28__testmultiplegenomes.RAST.CDS.2130.
- D-Glucosamine 1-phosphate ⇌ D-Glucosamine 6-phosphate in the cytosol. D Glucosamine 1 phosphate 1 6 phosphomutase (EC 5.4.2.10), encoded by Psychrobacter_glaciei_S33_bc28__testmultiplegenomes.RAST.CDS.1.
- NADP+ + UDP-N-acetylmuramate ⇌ H+ + NADPH + UDP-N-acetyl-3-O-(1-carboxyvinyl)-D-glucosamine in the cytosol. UDP N acetylmuramate NADP plus oxidoreductase (EC 1.1.1.158, 1.3.1.98), encoded by Psychrobacter_glaciei_S33_bc28__testmultiplegenomes.RAST.CDS.503.
- Acetyl-CoA + D-Glucosamine 1-phosphate → H+ + CoA + N-Acetyl-D-glucosamine 1-phosphate in the cytosol. Acetyl CoA D glucosamine 1 phosphate N acetyltransferase (EC 2.3.1.157), encoded by Psychrobacter_glaciei_S33_bc28__testmultiplegenomes.RAST.CDS.1638 and Psychrobacter_glaciei_S33_bc28__testmultiplegenomes.RAST.CDS.1638.
- UTP + N-Acetyl-D-glucosamine 1-phosphate → Diphosphate + UDP-N-acetyl-D-glucosamine in the cytosol. UTP N acetyl alpha D glucosamine 1 phosphate uridylyltransferase (EC 2.7.7.23), encoded by Psychrobacter_glaciei_S33_bc28__testmultiplegenomes.RAST.CDS.1638 and Psychrobacter_glaciei_S33_bc28__testmultiplegenomes.RAST.CDS.1638.
- Phosphoenolpyruvate + UDP-N-acetyl-D-glucosamine → Phosphate + UDP-N-acetyl-3-O-(1-carboxyvinyl)-D-glucosamine in the cytosol. Phosphoenolpyruvate UDP N acetyl D glucosamine 1 carboxyvinyl transferase (EC 2.5.1.7), encoded by Psychrobacter_glaciei_S33_bc28__testmultiplegenomes.RAST.CDS.1420.